One subsystem of KBase model GCF_000195935.2, a genome-scale metabolic model of Pyrococcus abyssi GE5: 21 reactions and 7 genes.
The model file names no subsystems; reactions are grouped by the subsystem or pathway that their identifiers have in BiGG, VMH, KEGG or MetaCyc, so a group may be only a fragment of its pathway.

1. ATP:cob(I)yrinic acid-a,c-diamide Cobeta-adenosyltransferase, EC 2.5.1.17
   ATP + H+ + Cob(I)yrinate diamide ⇌ Triphosphate + Adenosyl cobyrinate diamide  (cytosol)
   Genes: PAB_RS00470

2. ATP:cobinamide Cobeta-adenosyltransferase, EC 2.5.1.17
   ATP + H+ + Cobinamide ⇌ Triphosphate + Adenosyl cobinamide  (cytosol)
   Genes: PAB_RS00470

3. adenosylcobinamide amidohydrolase, EC 3.5.1.90
   1-Aminopropan-2-ol + Adenosylcobyric acid ⇌ H2O + Adenosyl cobinamide  (cytosol)
   Genes: PAB_RS05310

4. adenosylcobyric acid:(R)-1-aminopropan-2-ol ligase (ADP-forming), EC 6.3.1.10
   ATP + 1-Aminopropan-2-ol + Adenosylcobyric acid ⇌ ADP + Phosphate + H+ + Adenosyl cobinamide  (cytosol)
   Genes: PAB_RS00270

5. Adenosyl cobinamide kinase, EC 2.7.1.156
   ATP + Adenosyl cobinamide → ADP + H+ + Adenosyl cobinamide phosphate  (cytosol)

6. adenosylcobyric acid:(R)-1-aminopropan-2-yl phosphate ligase, EC 6.3.1.10
   ATP + (R)-1-Aminopropan-2-yl phosphate + Adenosylcobyric acid ⇌ ADP + Phosphate + H+ + Adenosyl cobinamide phosphate  (cytosol)
   Genes: PAB_RS00270

7. Adenosyl cobinamide phosphate guanyltransferase, EC 2.7.7.62
   GTP + Adenosyl cobinamide phosphate → PPi + H+ + Adenosylcobinamide-GDP  (cytosol)

8. Adenosylcobalamin 5'-phosphate synthase, EC 2.7.8.26
   alpha-Ribazole + Adenosylcobinamide-GDP ⇌ H+ + GMP + Calomide  (cytosol)
   Genes: PAB_RS00255

9. L-Glutamate:tRNA(Glu) ligase (AMP-forming), EC 6.1.1.17, 6.1.1.24
   ATP + L-Glutamate + tRNA-Glu → PPi + AMP + H+ + L-Glutamyl-tRNA-Glu  (cytosol)
   Genes: PAB_RS02575

10. L-threonine-O-3-phosphate carboxy-lyase, EC 4.1.1.81
   H+ + L-Threonine phosphate → CO2 + (R)-1-Aminopropan-2-yl phosphate  (cytosol)
   Genes: PAB_RS00275

11. Nicotinate-nucleotide:dimethylbenzimidazole phospho-D-ribosyltransferase, EC 2.4.2.21
   Nicotinate ribonucleotide + Dimethylbenzimidazole ⇌ H+ + Niacin + alpha-Ribazole 5'-phosphate  (cytosol)
   Genes: PAB_RS00220

12. alpha-ribazole 5-phosphate phosphatase, EC 3.1.3.73
   H2O + alpha-Ribazole 5'-phosphate → Phosphate + alpha-Ribazole  (cytosol)

13. protoheme ferro-lyase (protoporphyrin-forming), EC 4.99.1.1
   Protoporphyrin + Fe2+ → Heme + 2 H+  (cytosol)

14. Protoporphyrinogen-IX:oxygen oxidoreductase, EC 1.3.3.4
   6 H2O + 2 Protoporphyrin → 3 O2 + 2 ProtoporphyrinogenIX  (cytosol)

15. 5-aminolevulinate hydro-lyase (adding 5-aminolevulinate and cyclizing; porphobilinogen-forming), EC 4.2.1.24
   2 5-Aminolevulinate → 2 H2O + H+ + Porphobilinogen  (cytosol)

16. porphobilinogen:(4-[2-carboxyethyl]-3-[carboxymethyl]pyrrol-2-yl)methyltransferase (hydrolysing), EC 2.5.1.61, 4.3.1.8
   H2O + 4 Porphobilinogen → 4 NH3 + Hydroxymethylbilane  (cytosol)

17. Hydroxymethylbilane hydro-lyase(cyclizing), EC 4.2.1.75
   Hydroxymethylbilane → H2O + UroporphyrinogenIII  (cytosol)

18. Uroporphyrinogen-III carboxy-lyase, EC 4.1.1.37
   4 H+ + UroporphyrinogenIII → 4 CO2 + CoproporphyrinogenIII  (cytosol)

19. S-Adenosyl-L-methionine:uroporphyrin-III C-methyltransferase, EC 2.1.1.107
   2 S-Adenosyl-L-methionine + UroporphyrinogenIII → 2 S-Adenosyl-homocysteine + H+ + Precorrin 2  (cytosol)

20. S-Adenosyl-L-methionine:uroporphyrin-III C-methyltransferase, EC 1.3.1.76
   NAD + Precorrin 2 → NADH + 2 H+ + Sirohydrochlorin  (cytosol)

21. S-Adenosyl-L-methionine:uroporphyrin-III C-methyltransferase, EC 4.99.1.4
   Sirohydrochlorin + Fe2+ → 2 H+ + Siroheme  (cytosol)

Subsystem: Porphyrin and chlorophyll metabolism